GMP biosynthesis in Aphidius gifuensis

Class: Purine metabolism. Proteins placed by automatic annotation (unreviewed entries).

Other members. Genes: HCN44_003933 (A0A834XYB4)
